MapMan bin: Cellular respiration > glycolysis > cytosolic glycolysis > enolase
Species: Eucalyptus grandis
Database: MapMan bin assignment (PLAZA 5.0)
Identifier: 2.1.1.7
Parent bin: Cellular respiration > glycolysis > cytosolic glycolysis

Genes assigned to this bin (1):
- LOC104422419 (cytosolic enolase 3)
